UMP biosynthesis via salvage pathway in Anaerobacillus alkaliphilus

Class: Pyrimidine metabolism. Proteins placed by automatic annotation (unreviewed entries).

Sub-pathway: UMP from uracil
Step 1 of 1: uracil phosphoribosyltransferase (EC 2.4.2.9). Genes: upp (DS745_05165, A0A4Q0VW14)
  UMP + diphosphate = 5-phospho-alpha-D-ribose 1-diphosphate + uracil [RHEA:13017]

Sub-pathway: UMP from uridine
Step 1 of 1: uridine/cytidine kinase (EC 2.7.1.48). Genes: udk (DS745_13910, A0A4Q0VT11)
  uridine + ATP = UMP + ADP + H(+) [RHEA:16825]
  cytidine + ATP = CMP + ADP + H(+) [RHEA:24674]
